Linoleic acid metabolism - Salmo trutta (river trout)
KEGG pathway stru00591
Organism: Salmo trutta (river trout) (Eukaryotes > Animals > Fishes > other Teleostei)
Projected from a reference pathway through KEGG orthologs, so not all of it need apply to this organism.
Class: Metabolism > Lipid metabolism

## Reactions
* Phosphatidylcholine => Linoleate. Phosphatidylcholine + H2O <=> 1-Acyl-sn-glycero-3-phosphocholine + Linoleate (R07064, EC 3.1.1.4). Catalysed by secretory phospholipase A2: pla2g12b (115155857), 115163411, 115164493, 115164645, 115171168, 115177963, 115178644, 115178659, 115191733, 115198616, 115199994, 115199995, 115202290, 115204156, 115206327, 115208664; phospholipase B1, membrane-associated: 115162797, si:dkey-177p2.18 (115174395), 115174567, 115183108; cytosolic phospholipase A2: pla2g4ab (115158767), 115169910, 115192191, pla2g4f.1 (115193835), 115194414, 115194416, 115194417, 115194418; calcium-independent phospholipase A2: 115147472, 115177739.
* Linoleate => 9(10)-EpOME. Linoleate + Oxygen + NADPH + H+ <=> 9(10)-EpOME + NADP+ + H2O (R07055, EC 1.14.14.1). Catalysed by cytochrome P450 family 2 subfamily J: 115192271.
* Linoleate => 12(13)-EpOME. Linoleate + Oxygen + NADPH + H+ <=> 12(13)-EpOME + NADP+ + H2O (R07056, EC 1.14.14.1). Catalysed by cytochrome P450 family 2 subfamily J: 115192271.
